Organism: Solanum lycopersicum
Source: PlantRegMap (part 2 of 2)
Method: promoter motif matches that lie in conserved elements or pass the FunTFBS conservation filter

Targets with a motif in a conserved element, continued:
Solyc01g081420.1 Solyc01g087040.2 Solyc01g087230.2 Solyc01g087580.2 Solyc01g087930.1 Solyc01g088100.2 Solyc01g088630.1 Solyc01g088670.1 Solyc01g090670.2 Solyc01g090680.2 Solyc01g091400.2 Solyc01g091470.2 Solyc01g094040.2 Solyc01g094800.2 Solyc01g095130.2 Solyc01g095320.2 Solyc01g095640.1 Solyc01g095890.2 Solyc01g095970.2 Solyc01g095980.2 Solyc01g096020.2 Solyc01g096040.2 Solyc01g096650.2 Solyc01g096690.1 Solyc01g096830.2
Solyc01g096870.2 Solyc01g096890.2 Solyc01g097320.2 Solyc01g097480.1 Solyc01g097730.2 Solyc01g098430.2 Solyc01g098510.2 Solyc01g100050.2 Solyc01g100080.2 Solyc01g100260.2 Solyc01g100300.2 Solyc01g100310.2 Solyc01g100970.2 Solyc01g101100.2 Solyc01g102560.2 Solyc01g102690.2 Solyc01g103490.2 Solyc01g103850.2 Solyc01g104430.1 Solyc01g104530.2 Solyc01g104560.2 Solyc01g105220.2 Solyc01g107410.2 Solyc01g107460.2 Solyc01g107870.2
Solyc01g108180.2 Solyc01g108430.2 Solyc01g108720.1 Solyc01g109560.2 Solyc01g109840.2 Solyc01g111270.2 Solyc01g111730.2 Solyc01g112160.2 Solyc01g112260.2 Solyc01g112340.2 Solyc02g011790.1 Solyc02g011860.1 Solyc02g014670.1 Solyc02g024060.1 Solyc02g032760.1 Solyc02g032830.1 Solyc02g037500.1 Solyc02g043950.1 Solyc02g055390.1 Solyc02g055440.2 Solyc02g062430.2 Solyc02g065080.2 Solyc02g065470.1 Solyc02g065490.2 Solyc02g066810.1
Solyc02g066820.1 Solyc02g067700.1 Solyc02g068160.1 Solyc02g068500.2 Solyc02g068580.1 Solyc02g069980.2 Solyc02g070690.1 Solyc02g071120.2 Solyc02g071190.2 Solyc02g071890.2 Solyc02g071930.1 Solyc02g072020.1 Solyc02g072080.1 Solyc02g072230.2 Solyc02g072530.1 Solyc02g076650.1 Solyc02g076840.2 Solyc02g076920.2 Solyc02g077200.2 Solyc02g077210.1 Solyc02g077890.2 Solyc02g077950.1 Solyc02g077980.1 Solyc02g078030.1 Solyc02g078620.1
Solyc02g078880.2 Solyc02g079240.1 Solyc02g079360.1 Solyc02g079390.2 Solyc02g079650.2 Solyc02g080540.1 Solyc02g080960.1 Solyc02g081530.1 Solyc02g082310.1 Solyc02g082500.1 Solyc02g082550.2 Solyc02g082690.2 Solyc02g082770.2 Solyc02g082830.1 Solyc02g083200.2 Solyc02g083240.2 Solyc02g083410.2 Solyc02g083430.1 Solyc02g083570.2 Solyc02g083670.2 Solyc02g083790.2 Solyc02g083840.1 Solyc02g083960.2 Solyc02g084540.2 Solyc02g085010.1
Solyc02g085480.2 Solyc02g085490.1 Solyc02g085540.1 Solyc02g085600.1 Solyc02g085710.2 Solyc02g086550.2 Solyc02g086660.2 Solyc02g087260.1 Solyc02g087480.2 Solyc02g087910.1 Solyc02g088160.2 Solyc02g088770.2 Solyc02g088830.2 Solyc02g089050.2 Solyc02g089780.2 Solyc02g091410.2 Solyc02g091500.1 Solyc02g091560.2 Solyc02g092370.1 Solyc02g092740.1 Solyc02g092990.1 Solyc02g093060.2 Solyc02g093130.1 Solyc02g093240.1 Solyc02g093410.2
Solyc02g093510.2 Solyc02g093760.2 Solyc02g093810.2 Solyc02g093950.2 Solyc02g094210.1 Solyc02g094460.1 Solyc02g094740.1 Solyc03g005310.2 Solyc03g005760.1 Solyc03g005770.1 Solyc03g006310.2 Solyc03g006580.2 Solyc03g006650.1 Solyc03g007010.2 Solyc03g007070.2 Solyc03g007180.1 Solyc03g007490.2 Solyc03g007590.2 Solyc03g013050.1 Solyc03g019700.1 Solyc03g019920.1 Solyc03g025820.1 Solyc03g026090.2 Solyc03g031850.1 Solyc03g032180.2
Solyc03g033270.2 Solyc03g043850.2 Solyc03g044430.2 Solyc03g044620.2 Solyc03g046260.1 Solyc03g051770.2 Solyc03g062950.1 Solyc03g063080.1 Solyc03g063810.1 Solyc03g071750.2 Solyc03g078280.1 Solyc03g082830.1 Solyc03g093860.1 Solyc03g095380.1 Solyc03g095780.1 Solyc03g097740.1 Solyc03g098060.1 Solyc03g098080.1 Solyc03g098590.2 Solyc03g110910.2 Solyc03g110970.2 Solyc03g110980.2 Solyc03g111020.2 Solyc03g111150.2 Solyc03g111260.2
Solyc03g111410.2 Solyc03g111800.2 Solyc03g111840.2 Solyc03g112120.1 Solyc03g112150.1 Solyc03g112760.2 Solyc03g113130.2 Solyc03g113630.2 Solyc03g113670.2 Solyc03g114010.1 Solyc03g114940.2 Solyc03g115290.2 Solyc03g115390.2 Solyc03g115700.2 Solyc03g115770.2 Solyc03g116340.2 Solyc03g116660.2 Solyc03g116900.2 Solyc03g116990.1 Solyc03g117030.1 Solyc03g117290.1 Solyc03g117390.1 Solyc03g117630.1 Solyc03g117720.2 Solyc03g117760.2
Solyc03g117910.2 Solyc03g117940.2 Solyc03g118570.2 Solyc03g118700.2 Solyc03g118850.2 Solyc03g119360.2 Solyc03g119600.1 Solyc03g119930.1 Solyc03g120080.2 Solyc03g121320.2 Solyc03g121380.2 Solyc03g121440.2 Solyc03g122300.1 Solyc03g123720.2 Solyc03g123730.2 Solyc04g005380.2 Solyc04g005660.2 Solyc04g007480.1 Solyc04g007640.2 Solyc04g007660.1 Solyc04g007740.1 Solyc04g008090.2 Solyc04g008450.2 Solyc04g008600.2 Solyc04g008790.1
Solyc04g009490.1 Solyc04g009960.2 Solyc04g010000.2 Solyc04g011380.2 Solyc04g014770.1 Solyc04g014930.1 Solyc04g014940.1 Solyc04g015470.2 Solyc04g016200.1 Solyc04g016370.2 Solyc04g016520.2 Solyc04g024550.1 Solyc04g025660.1 Solyc04g026220.2 Solyc04g026360.2 Solyc04g039760.1 Solyc04g039890.1 Solyc04g045420.1 Solyc04g049120.2 Solyc04g049240.1 Solyc04g049670.2 Solyc04g050140.2 Solyc04g050370.1 Solyc04g050900.1 Solyc04g050910.1
Solyc04g052890.1 Solyc04g053010.1 Solyc04g054190.2 Solyc04g055050.1 Solyc04g056560.2 Solyc04g064760.2 Solyc04g064820.2 Solyc04g071040.2 Solyc04g072230.2 Solyc04g072800.2 Solyc04g072890.2 Solyc04g073980.2 Solyc04g074550.2 Solyc04g076100.2 Solyc04g076290.2 Solyc04g076950.2 Solyc04g077130.1 Solyc04g077530.1 Solyc04g077570.1 Solyc04g077940.2 Solyc04g077950.2 Solyc04g078490.1 Solyc04g078610.2 Solyc04g078700.2 Solyc04g079410.2
Solyc04g079490.1 Solyc04g079690.2 Solyc04g079850.1 Solyc04g080190.2 Solyc04g080450.1 Solyc04g080500.2 Solyc04g080640.1 Solyc04g081250.1 Solyc04g081280.2 Solyc04g081440.2 Solyc04g082480.2 Solyc04g082770.2 Solyc05g005320.1 Solyc05g005690.1 Solyc05g006680.2 Solyc05g007050.2 Solyc05g007210.2 Solyc05g007600.1 Solyc05g008560.1 Solyc05g008670.2 Solyc05g008750.2 Solyc05g008870.2 Solyc05g009150.2 Solyc05g009350.2 Solyc05g009680.1
Solyc05g009820.2 Solyc05g010590.2 Solyc05g010790.1 Solyc05g011820.1 Solyc05g012370.2 Solyc05g012460.2 Solyc05g012480.2 Solyc05g013360.2 Solyc05g013480.2 Solyc05g014410.1 Solyc05g014540.2 Solyc05g014680.1 Solyc05g014690.1 Solyc05g014760.2 Solyc05g015730.1 Solyc05g015930.2 Solyc05g018610.1 Solyc05g018750.2 Solyc05g018880.1 Solyc05g024070.1 Solyc05g025710.1 Solyc05g041140.2 Solyc05g042150.1 Solyc05g044620.1 Solyc05g045810.1
Solyc05g045820.1 Solyc05g045860.1 Solyc05g045870.1 Solyc05g045900.1 Solyc05g045910.1 Solyc05g047390.1 Solyc05g048810.2 Solyc05g050460.1 Solyc05g050560.1 Solyc05g050850.2 Solyc05g051420.1 Solyc05g051610.1 Solyc05g052170.2 Solyc05g052520.2 Solyc05g053540.2 Solyc05g053780.2 Solyc05g053950.2 Solyc05g054580.2 Solyc05g054730.2 Solyc05g054780.1 Solyc05g054790.1 Solyc05g055130.1 Solyc05g056340.2 Solyc06g005470.2 Solyc06g005950.2
Solyc06g007620.2 Solyc06g007690.1 Solyc06g007780.2 Solyc06g008330.1 Solyc06g009770.1 Solyc06g009780.2 Solyc06g010060.1 Solyc06g010120.1 Solyc06g011450.1 Solyc06g024360.1 Solyc06g031680.2 Solyc06g034100.2 Solyc06g034230.1 Solyc06g035450.2 Solyc06g036180.2 Solyc06g036220.1 Solyc06g036330.1 Solyc06g036700.1 Solyc06g036780.2 Solyc06g043270.1 Solyc06g048470.2 Solyc06g048530.2 Solyc06g050350.2 Solyc06g051460.2 Solyc06g051540.2
Solyc06g052080.2 Solyc06g053580.2 Solyc06g054220.2 Solyc06g054240.2 Solyc06g060550.2 Solyc06g060790.1 Solyc06g061050.2 Solyc06g061170.2 Solyc06g061240.2 Solyc06g062590.2 Solyc06g062960.1 Solyc06g063150.2 Solyc06g063160.1 Solyc06g063310.1 Solyc06g063430.1 Solyc06g064620.2 Solyc06g064920.1 Solyc06g065020.2 Solyc06g065050.1 Solyc06g065180.2 Solyc06g065920.2 Solyc06g065990.1 Solyc06g066110.1 Solyc06g067880.2 Solyc06g068100.1
Solyc06g068400.2 Solyc06g068480.2 Solyc06g068650.2 Solyc06g068660.2 Solyc06g068920.2 Solyc06g069270.1 Solyc06g069540.1 Solyc06g069670.2 Solyc06g071350.2 Solyc06g072070.1 Solyc06g072310.2 Solyc06g074440.2 Solyc06g074610.1 Solyc06g074780.1 Solyc06g075190.1 Solyc06g075800.1 Solyc06g076470.2 Solyc06g076650.2 Solyc06g076770.2 Solyc06g076900.2 Solyc06g081980.1 Solyc06g082260.2 Solyc06g082840.2 Solyc06g082940.2 Solyc06g083200.1
Solyc06g083250.2 Solyc06g083300.2 Solyc06g083570.2 Solyc06g084040.2 Solyc06g084470.2 Solyc06g084480.2 Solyc06g084520.2 Solyc07g005090.2 Solyc07g005270.2 Solyc07g005830.2 Solyc07g006810.2 Solyc07g007050.1 Solyc07g007060.1 Solyc07g007820.2 Solyc07g007980.2 Solyc07g008100.2 Solyc07g008190.2 Solyc07g008530.1 Solyc07g009070.2 Solyc07g009330.2 Solyc07g015970.1 Solyc07g017610.2 Solyc07g019670.2 Solyc07g021670.1 Solyc07g021750.1
Solyc07g040950.2 Solyc07g041210.2 Solyc07g042460.1 Solyc07g042470.2 Solyc07g042490.1 Solyc07g042950.1 Solyc07g043040.1 Solyc07g045150.2 Solyc07g045170.2 Solyc07g045510.2 Solyc07g045540.2 Solyc07g045560.1 Solyc07g049190.2 Solyc07g049230.1 Solyc07g049350.2 Solyc07g049380.1 Solyc07g049390.1 Solyc07g049400.1 Solyc07g051860.1 Solyc07g051870.1 Solyc07g051920.1 Solyc07g052310.1 Solyc07g052560.1 Solyc07g052700.2 Solyc07g052820.1
Solyc07g053580.1 Solyc07g053650.2 Solyc07g054470.1 Solyc07g054730.1 Solyc07g054810.1 Solyc07g055100.2 Solyc07g055170.1 Solyc07g055910.2 Solyc07g056090.1 Solyc07g061930.1 Solyc07g063030.1 Solyc07g063170.1 Solyc07g063620.2 Solyc07g063890.2 Solyc07g063900.2 Solyc07g064230.2 Solyc07g064280.2 Solyc07g064400.1 Solyc07g064670.2 Solyc07g064740.2 Solyc07g064810.2 Solyc07g065490.2 Solyc07g065540.1 Solyc07g065670.1 Solyc07g065760.1
Solyc07g066070.2 Solyc07g066270.2 Solyc07g066570.2 Solyc07g066670.2 Solyc08g005020.2 Solyc08g005060.2 Solyc08g005430.2 Solyc08g005860.2 Solyc08g007360.2 Solyc08g007370.2 Solyc08g007440.1 Solyc08g007990.2 Solyc08g008020.1 Solyc08g008440.1 Solyc08g013820.2 Solyc08g014170.1 Solyc08g014550.2 Solyc08g022000.1 Solyc08g022150.1 Solyc08g028880.1 Solyc08g028890.1 Solyc08g029200.2 Solyc08g045770.1 Solyc08g059660.1 Solyc08g060860.2
Solyc08g061470.1 Solyc08g061640.1 Solyc08g061880.1 Solyc08g062140.1 Solyc08g062410.1 Solyc08g062940.2 Solyc08g062970.1 Solyc08g065860.2 Solyc08g066140.2 Solyc08g066620.2 Solyc08g067040.2 Solyc08g067190.2 Solyc08g067460.1 Solyc08g067970.2 Solyc08g067980.1 Solyc08g068210.2 Solyc08g068360.1 Solyc08g068480.1 Solyc08g068880.1 Solyc08g074520.1 Solyc08g075080.2 Solyc08g075320.2 Solyc08g075470.2 Solyc08g075910.1 Solyc08g076730.2
Solyc08g076810.2 Solyc08g077700.2 Solyc08g078220.2 Solyc08g078320.2 Solyc08g078740.1 Solyc08g078810.1 Solyc08g079000.2 Solyc08g079590.1 Solyc08g079710.2 Solyc08g080520.2 Solyc08g080530.1 Solyc08g081030.1 Solyc08g081290.2 Solyc08g081880.1 Solyc08g082270.2 Solyc08g082730.2 Solyc08g082830.2 Solyc08g082840.1 Solyc09g005700.2 Solyc09g005710.1 Solyc09g007080.2 Solyc09g007230.2 Solyc09g007250.2 Solyc09g007380.2 Solyc09g007650.1
Solyc09g007700.2 Solyc09g009140.2 Solyc09g009600.1 Solyc09g009840.1 Solyc09g010650.1 Solyc09g010840.1 Solyc09g014520.2 Solyc09g018830.2 Solyc09g031570.1 Solyc09g031810.1 Solyc09g048970.1 Solyc09g048980.2 Solyc09g050090.1 Solyc09g050110.1 Solyc09g055130.1 Solyc09g055140.1 Solyc09g055230.2 Solyc09g056070.1 Solyc09g056370.1 Solyc09g057810.1 Solyc09g057820.1 Solyc09g057830.1 Solyc09g059170.1 Solyc09g059310.2 Solyc09g059710.1
Solyc09g061750.1 Solyc09g061940.1 Solyc09g063080.1 Solyc09g064230.1 Solyc09g064620.1 Solyc09g064840.2 Solyc09g064910.1 Solyc09g065160.2 Solyc09g065310.1 Solyc09g065540.2 Solyc09g066500.2 Solyc09g072970.2 Solyc09g074420.2 Solyc09g074650.2 Solyc09g074680.2 Solyc09g074810.2 Solyc09g074950.2 Solyc09g074970.2 Solyc09g075180.2 Solyc09g075290.2 Solyc09g075560.1 Solyc09g075600.1 Solyc09g075630.1 Solyc09g075780.1 Solyc09g082180.2
Solyc09g082310.1 Solyc09g082380.2 Solyc09g082950.1 Solyc09g082960.1 Solyc09g091420.2 Solyc09g092070.2 Solyc09g092250.2 Solyc09g097780.2 Solyc09g097830.2 Solyc09g097850.1 Solyc09g098270.2 Solyc09g098530.2 Solyc09g098580.2 Solyc10g006140.2 Solyc10g006410.2 Solyc10g007540.1 Solyc10g008170.2 Solyc10g008540.2 Solyc10g009340.1 Solyc10g009480.2 Solyc10g011700.2 Solyc10g019230.1 Solyc10g019260.1 Solyc10g031550.1 Solyc10g038000.1
Solyc10g038040.1 Solyc10g044740.1 Solyc10g047200.1 Solyc10g047310.1 Solyc10g047520.1 Solyc10g049860.1 Solyc10g050240.1 Solyc10g050850.1 Solyc10g050890.1 Solyc10g054060.1 Solyc10g054300.1 Solyc10g054560.1 Solyc10g054570.1 Solyc10g054600.1 Solyc10g055520.1 Solyc10g055570.1 Solyc10g055580.1 Solyc10g055610.1 Solyc10g055720.1 Solyc10g061930.1 Solyc10g061980.1 Solyc10g062010.1 Solyc10g074470.1 Solyc10g074650.1 Solyc10g074690.1
Solyc10g074940.1 Solyc10g075000.1 Solyc10g076720.1 Solyc10g076920.1 Solyc10g077040.1 Solyc10g077090.1 Solyc10g077120.1 Solyc10g078180.1 Solyc10g078930.1 Solyc10g079090.1 Solyc10g079310.1 Solyc10g079930.1 Solyc10g079970.1 Solyc10g080130.1 Solyc10g080290.1 Solyc10g080300.1 Solyc10g080470.1 Solyc10g080480.1 Solyc10g080530.1 Solyc10g081040.1 Solyc10g081780.1 Solyc10g083190.1 Solyc10g083230.1 Solyc10g083710.1 Solyc10g083830.1
Solyc10g083990.1 Solyc10g084820.1 Solyc10g085020.1 Solyc10g085410.1 Solyc10g085750.1 Solyc10g086120.1 Solyc11g005050.1 Solyc11g005280.1 Solyc11g005550.1 Solyc11g005590.1 Solyc11g005640.1 Solyc11g005910.1 Solyc11g005950.1 Solyc11g005980.1 Solyc11g006390.1 Solyc11g006700.1 Solyc11g006770.1 Solyc11g006830.1 Solyc11g007110.1 Solyc11g007670.1 Solyc11g007840.1 Solyc11g008200.1 Solyc11g008580.1 Solyc11g008780.1 Solyc11g010170.1
Solyc11g010180.1 Solyc11g010190.1 Solyc11g010240.1 Solyc11g010650.2 Solyc11g010680.2 Solyc11g011010.1 Solyc11g011760.1 Solyc11g011860.1 Solyc11g012120.1 Solyc11g012280.1 Solyc11g012420.1 Solyc11g012900.1 Solyc11g012970.1 Solyc11g013010.1 Solyc11g013070.1 Solyc11g013080.1 Solyc11g013180.1 Solyc11g013190.1 Solyc11g013260.1 Solyc11g013550.1 Solyc11g013760.1 Solyc11g016970.1 Solyc11g017250.1 Solyc11g017420.1 Solyc11g021140.1
Solyc11g021150.1 Solyc11g022390.1 Solyc11g027780.1 Solyc11g030380.1 Solyc11g030390.1 Solyc11g030770.1 Solyc11g030800.1 Solyc11g030900.1 Solyc11g033280.1 Solyc11g039910.1 Solyc11g040080.1 Solyc11g040110.1 Solyc11g040120.1 Solyc11g040410.1 Solyc11g042520.1 Solyc11g042630.1 Solyc11g042640.1 Solyc11g042750.1 Solyc11g042930.1 Solyc11g044630.1 Solyc11g045480.1 Solyc11g045640.1 Solyc11g050760.1 Solyc11g051190.1 Solyc11g051230.1
Solyc11g056250.1 Solyc11g056300.1 Solyc11g056310.1 Solyc11g056390.1 Solyc11g056510.1 Solyc11g056530.1 Solyc11g056680.1 Solyc11g063500.1 Solyc11g063510.1 Solyc11g063520.1 Solyc11g063590.1 Solyc11g063600.1 Solyc11g065010.1 Solyc11g065220.1 Solyc11g065950.1 Solyc11g066040.1 Solyc11g066140.1 Solyc11g066340.1 Solyc11g066730.1 Solyc11g066770.1 Solyc11g066850.1 Solyc11g067090.1 Solyc11g067280.1 Solyc11g068400.1 Solyc11g068500.1
Solyc11g068550.1 Solyc11g068730.1 Solyc11g068830.1 Solyc11g068870.1 Solyc11g069170.1 Solyc11g069960.1 Solyc11g071360.1 Solyc11g071410.1 Solyc11g071420.1 Solyc11g071430.1 Solyc11g071660.1 Solyc11g071750.1 Solyc11g071920.1 Solyc11g072070.1 Solyc11g072180.1 Solyc11g072820.1 Solyc11g073080.1 Solyc11g073190.1 Solyc11g073280.1 Solyc12g005010.1 Solyc12g005250.1 Solyc12g005500.1 Solyc12g005520.1 Solyc12g005540.1 Solyc12g006110.1
Solyc12g006350.1 Solyc12g006490.1 Solyc12g006770.1 Solyc12g007130.1 Solyc12g008340.1 Solyc12g008440.1 Solyc12g008590.1 Solyc12g008720.1 Solyc12g009030.1 Solyc12g009210.1 Solyc12g009250.1 Solyc12g009380.1 Solyc12g009500.1 Solyc12g009820.1 Solyc12g010900.1 Solyc12g013470.1 Solyc12g013550.1 Solyc12g013810.1 Solyc12g013870.1 Solyc12g013900.1 Solyc12g014030.1 Solyc12g014190.1 Solyc12g014260.1 Solyc12g014490.1 Solyc12g017230.1
Solyc12g017260.1 Solyc12g017270.1 Solyc12g017430.1 Solyc12g019060.1 Solyc12g019880.1 Solyc12g020120.1 Solyc12g021310.1 Solyc12g021320.1 Solyc12g027610.1 Solyc12g035360.1 Solyc12g035450.1 Solyc12g035650.1 Solyc12g036610.1 Solyc12g036620.1 Solyc12g036630.1 Solyc12g036710.1 Solyc12g038990.1 Solyc12g040370.1 Solyc12g042080.1 Solyc12g042750.1 Solyc12g042900.1 Solyc12g044640.1 Solyc12g044840.1 Solyc12g049120.1 Solyc12g056420.1
Solyc12g062860.1 Solyc12g068070.1 Solyc12g087890.1 Solyc12g087930.1 Solyc12g088200.1 Solyc12g089290.1 Solyc12g094490.1 Solyc12g094510.1 Solyc12g095780.1 Solyc12g095930.1 Solyc12g095950.1 Solyc12g096010.1 Solyc12g096210.1 Solyc12g096500.1 Solyc12g096520.1 Solyc12g096780.1 Solyc12g096930.1 Solyc12g098400.1 Solyc12g098630.1 Solyc12g098930.1 Solyc12g099500.1 Solyc12g100040.1 SWI3D TCP13 TCP15
TPS1 VPE4

Regulon: DREB1 targets
Transcription factor gene: Solyc06g050520.1
Product: dehydration responsive element binding protein 1
